Organism: Chelonia mydas. Proteins placed by automatic annotation (unreviewed entries).

Sub-pathway: (R)-noradrenaline from dopamine
Step 1 of 1: dopamine beta-monooxygenase (EC 1.14.17.1). Genes: UY3_08213 (M7B9I3)
  dopamine + 2 L-ascorbate + O2 = (R)-noradrenaline + 2 monodehydro-L-ascorbate radical + H2O [RHEA:19117]

Pathway: (R)-noradrenaline biosynthesis (catecholamine biosynthesis) in Chelonia mydas.
